Purine synthesis in Lachnospiraceae nov ERR2230058
Subsystem of AGORA2 Lachnospiraceae nov ERR2230058, a genome-scale metabolic model of Lachnospiraceae nov ERR2230058, version 2.01. It holds 11 reactions and 9 genes.
Reactions are grouped by the subsystem they have in other AGORA2 strains.

1. adenylsuccinate lyase (ADSL1r), EC 4.3.2.2
   N6-(1,2-Dicarboxyethyl)-AMP <=> AMP + Fumarate  (cytoplasm)
   Genes: ERR2230058.contigs.RAST.CDS.517

2. adenylosuccinate lyase (ADSL2r), EC 4.3.2.2
   (S)-2-[5-Amino-1-(5-phospho-D-ribosyl)imidazole-4-carboxamido]succinate <=> 5-Amino-1-(5-Phospho-D-ribosyl)imidazole-4-carboxamide + Fumarate  (cytoplasm)
   Genes: ERR2230058.contigs.RAST.CDS.517

3. Phosphoribosylaminoimidazolecarboxamide Formyltransferase (AICART), EC 2.1.2.3
   10-Formyltetrahydrofolate + 5-Amino-1-(5-Phospho-D-ribosyl)imidazole-4-carboxamide <=> 5-Formamido-1-(5-phospho-D-ribosyl)imidazole-4-carboxamide + 5,6,7,8-Tetrahydrofolate  (cytoplasm)
   Genes: ERR2230058.contigs.RAST.CDS.685 and ERR2230058.contigs.RAST.CDS.685

4. IMP Cyclohydrolase (IMPC), EC 2.1.2.3, 3.5.4.10
   H2O + IMP <=> 5-Formamido-1-(5-phospho-D-ribosyl)imidazole-4-carboxamide  (cytoplasm)
   Genes: ERR2230058.contigs.RAST.CDS.685 and ERR2230058.contigs.RAST.CDS.685

5. Glutamine Phosphoribosyldiphosphate Amidotransferase (GLUPRT), EC 2.4.2.14
   L-glutamine + H2O + 5-Phospho-alpha-D-ribose 1-diphosphate => L-glutamate + Diphosphate + 5-Phospho-beta-D-ribosylamine  (cytoplasm)
   Genes: ERR2230058.contigs.RAST.CDS.516

6. phosphoribosylglycinamide synthetase (PRAGS), EC 6.3.4.13
   ATP + Glycine + 5-Phospho-beta-D-ribosylamine => ADP + N1-(5-Phospho-D-ribosyl)glycinamide + H+ + phosphate  (cytoplasm)
   Genes: ERR2230058.contigs.RAST.CDS.551

7. phosphoribosylglycinamide formyltransferase, irreversible (GARFTi), EC 2.1.2.2
   10-Formyltetrahydrofolate + N1-(5-Phospho-D-ribosyl)glycinamide => N2-Formyl-N1-(5-phospho-D-ribosyl)glycinamide + H+ + 5,6,7,8-Tetrahydrofolate  (cytoplasm)
   Genes: ERR2230058.contigs.RAST.CDS.550

8. Phosphoribosylformylglycinamidine Synthase (PRFGS), EC 6.3.5.3
   ATP + N2-Formyl-N1-(5-phospho-D-ribosyl)glycinamide + L-glutamine + H2O => ADP + 2-(Formamido)-N1-(5-phospho-D-ribosyl)acetamidine + L-glutamate + H+ + phosphate  (cytoplasm)
   Genes: ERR2230058.contigs.RAST.CDS.535 and ERR2230058.contigs.RAST.CDS.535 and unknown gene

9. phosphoribosylaminoimidazole synthase (PRAIS), EC 6.3.3.1
   ATP + 2-(Formamido)-N1-(5-phospho-D-ribosyl)acetamidine => ADP + 5-amino-1-(5-phospho-D-ribosyl)imidazole + 2 H+ + phosphate  (cytoplasm)
   Genes: ERR2230058.contigs.RAST.CDS.549

10. Phosphoribosylaminoimidazole carboxylase (AIRC4), EC 4.1.1.21
   5-amino-1-(5-phospho-D-ribosyl)imidazole + ATP + Bicarbonate => 5-amino-1-(5-phospho-D-ribosyl)imidazole-4-carboxylate + ADP + H+ + phosphate  (cytoplasm)
   Genes: unknown gene and ERR2230058.contigs.RAST.CDS.548

11. phosphoribosylaminoimidazolesuccinocarboxamide synthase (PRASCSi), EC 6.3.2.6
   5-amino-1-(5-phospho-D-ribosyl)imidazole-4-carboxylate + L-aspartate + ATP => (S)-2-[5-Amino-1-(5-phospho-D-ribosyl)imidazole-4-carboxamido]succinate + ADP + H+ + phosphate  (cytoplasm)
   Genes: ERR2230058.contigs.RAST.CDS.813